Fatty acid biosynthesis in Affinirhizobium straminoryzae

Class: Lipid metabolism. Proteins placed by automatic annotation (unreviewed entries).

Member: enoyl-[acyl-carrier-protein] reductase (NADH) (EC 1.3.1.9). Genes: fabI (FNA46_09465, A0A549TBV1), fabI (FNA46_06400, A0A549TEC7)
  a 2,3-saturated acyl-[ACP] + NAD(+) = a (2E)-enoyl-[ACP] + NADH + H(+) [RHEA:10240]
Member: beta-ketoacyl-[acyl-carrier-protein] synthase III (EC 2.3.1.180). Genes: fabH (FNA46_12335, A0A549T9J0)
  malonyl-[ACP] + acetyl-CoA + H(+) = 3-oxobutanoyl-[ACP] + CO2 + CoA [RHEA:12080]
Member: 3-hydroxyacyl-[acyl-carrier-protein] dehydratase (EC 4.2.1.59). Genes: fabA (FNA46_06390, A0A549TED8)
  a (3R)-hydroxyacyl-[ACP] = a (2E)-enoyl-[ACP] + H2O [RHEA:13097]
Member: 3-oxoacyl-[acyl-carrier-protein] reductase (EC 1.1.1.100). Genes: fabG (FNA46_12770, A0A549T9Q6)
  a (3R)-hydroxyacyl-[ACP] + NADP(+) = a 3-oxoacyl-[ACP] + NADPH + H(+) [RHEA:17397]
Member: beta-ketoacyl-[acyl-carrier-protein] synthase I (EC 2.3.1.41); beta-ketoacyl-[acyl-carrier-protein] synthase II (EC 2.3.1.179). Genes: fabF (FNA46_12760, A0A549T9P9)
  a fatty acyl-[ACP] + malonyl-[ACP] + H(+) = a 3-oxoacyl-[ACP] + holo-[ACP] + CO2 [RHEA:22836]
  (9Z)-hexadecenoyl-[ACP] + malonyl-[ACP] + H(+) = 3-oxo-(11Z)-octadecenoyl-[ACP] + holo-[ACP] + CO2 [RHEA:55040]
Other members. Genes: acpP (FNA46_12765, A0A549T9Q1), FNA46_00345 (A0A549TIW9)
